Pathway: Folate biosynthesis - Salinicoccus halodurans
KEGG pathway shv00790
Organism: Salinicoccus halodurans (Prokaryotes > Bacteria > Bacilli > Salinicoccus)
The steps and any description are KEGG's general ones. This genome's genes are matched to them by orthology.
Class: Metabolism > Metabolism of cofactors and vitamins

## PreQ1 biosynthesis, GTP => 7-Aminomethyl-7-deazaguanine (module M00988, complete in this genome)
1) GTP => Formamidopyrimidine nucleoside triphosphate. GTP + H2O <=> Formamidopyrimidine nucleoside triphosphate (R00428, EC 3.5.4.16). Catalysed by GTP cyclohydrolase IB: AAT16_13260.
2) Formamidopyrimidine nucleoside triphosphate => 2,5-Diaminopyrimidine nucleoside triphosphate. Formamidopyrimidine nucleoside triphosphate + H2O <=> 2,5-Diaminopyrimidine nucleoside triphosphate + Formate (R05046, EC 3.5.4.16). Catalysed by GTP cyclohydrolase IB: AAT16_13260.
3) 2,5-Diaminopyrimidine nucleoside triphosphate <=> 2,5-Diamino-6-(5'-triphosphoryl-3',4'-trihydroxy-2'-oxopentyl)-amino-4-oxopyrimidine (R05048, EC 3.5.4.16). Catalysed by GTP cyclohydrolase IB: AAT16_13260.
4) 2,5-Diamino-6-(5'-triphosphoryl-3',4'-trihydroxy-2'-oxopentyl)-amino-4-oxopyrimidine => 7,8-Dihydroneopterin 3'-triphosphate. 7,8-Dihydroneopterin 3'-triphosphate + H2O <=> 2,5-Diamino-6-(5'-triphosphoryl-3',4'-trihydroxy-2'-oxopentyl)-amino-4-oxopyrimidine (R04639, EC 3.5.4.16). Catalysed by GTP cyclohydrolase IB: AAT16_13260.
5) 7,8-Dihydroneopterin 3'-triphosphate => 6-Carboxy-5,6,7,8-tetrahydropterin. 7,8-Dihydroneopterin 3'-triphosphate + H2O <=> 6-Carboxy-5,6,7,8-tetrahydropterin + Acetaldehyde + Triphosphate (R09959, EC 4.1.2.50). Catalysed by 6-pyruvoyltetrahydropterin/6-carboxytetrahydropterin synthase: AAT16_02230.
6) 6-Carboxy-5,6,7,8-tetrahydropterin => 7-Carboxy-7-carbaguanine. 6-Carboxy-5,6,7,8-tetrahydropterin <=> 7-Carboxy-7-carbaguanine + Ammonia (R10002, EC 4.3.99.3). Catalysed by 7-carboxy-7-deazaguanine synthase: AAT16_02235.
7) 7-Carboxy-7-carbaguanine => 7-Cyano-7-carbaguanine. 2 ATP + Ammonia + 7-Carboxy-7-carbaguanine <=> 2 AMP + 2 Diphosphate + 7-Cyano-7-carbaguanine (R09978, EC 6.3.4.20). Catalysed by 7-cyano-7-deazaguanine synthase: AAT16_02225.
8) 7-Cyano-7-carbaguanine => 7-Aminomethyl-7-carbaguanine. 7-Aminomethyl-7-carbaguanine + 2 NADP+ <=> 7-Cyano-7-carbaguanine + 2 NADPH + 2 H+ (R07605, EC 1.7.1.13). Catalysed by 7-cyano-7-deazaguanine reductase: AAT16_02245.

## Molybdenum cofactor biosynthesis, GTP => molybdenum cofactor (module M00880, complete in this genome)
1) GTP => (8S)-3',8-Cyclo-7,8-dihydroguanosine 5'-triphosphate. GTP + S-Adenosyl-L-methionine + Reduced acceptor <=> (8S)-3',8-Cyclo-7,8-dihydroguanosine 5'-triphosphate + 5'-Deoxyadenosine + L-Methionine + Acceptor (R09394, EC 4.1.99.22). Catalysed by GTP 3',8-cyclase: AAT16_02435.
2) (8S)-3',8-Cyclo-7,8-dihydroguanosine 5'-triphosphate => Precursor Z. (8S)-3',8-Cyclo-7,8-dihydroguanosine 5'-triphosphate + H2O <=> Precursor Z + Diphosphate (R11372, EC 4.6.1.17). Catalysed by cyclic pyranopterin monophosphate synthase: AAT16_02405.
3) Precursor Z => Molybdopterin. Precursor Z + 2 Thiocarboxy-[sulfur-carrier protein] <=> Molybdopterin + 2 Sulfur-carrier protein (R09395, EC 2.8.1.12). Catalysed by molybdopterin synthase catalytic subunit: AAT16_02420.
4) Molybdopterin => Adenylated molybdopterin. ATP + Molybdopterin <=> Diphosphate + Adenylated molybdopterin (R09726, EC 2.7.7.75). Catalysed by molybdopterin adenylyltransferase: AAT16_02400.
5) Adenylated molybdopterin => Molybdoenzyme molybdenum cofactor. Adenylated molybdopterin + Molybdate <=> Molybdoenzyme molybdenum cofactor + AMP + H2O (R09735, EC 2.10.1.1). Catalysed by molybdopterin molybdotransferase: AAT16_02410.

## Tetrahydrofolate biosynthesis, GTP => THF (module M00126, partly present)
1) GTP => Formamidopyrimidine nucleoside triphosphate. Reaction R00428 (AAT16_13260), as in step 1 of module M00988.
2) Formamidopyrimidine nucleoside triphosphate => 2,5-Diaminopyrimidine nucleoside triphosphate. Reaction R05046 (AAT16_13260), as in step 2 of module M00988.
3) 2,5-Diaminopyrimidine nucleoside triphosphate => 2,5-Diamino-6-(5'-triphosphoryl-3',4'-trihydroxy-2'-oxopentyl)-amino-4-oxopyrimidine. Reaction R05048 (AAT16_13260), as in step 3 of module M00988.
4) 2,5-Diamino-6-(5'-triphosphoryl-3',4'-trihydroxy-2'-oxopentyl)-amino-4-oxopyrimidine => 7,8-Dihydroneopterin 3'-triphosphate. Reaction R04639 (AAT16_13260), as in step 4 of module M00988.
5) 7,8-Dihydroneopterin 3'-triphosphate => Dihydroneopterin phosphate. Reaction R04638. No gene is listed for this step.
6) Dihydroneopterin phosphate => 7,8-Dihydroneopterin. Reaction R04621. No gene is listed for this step.
7) 7,8-Dihydroneopterin => 6-(Hydroxymethyl)-7,8-dihydropterin. 7,8-Dihydroneopterin <=> Glycolaldehyde + 6-(Hydroxymethyl)-7,8-dihydropterin (R03504, EC 4.1.2.25). Catalysed by 7,8-dihydroneopterin aldolase/epimerase/oxygenase: AAT16_13630.
8) 6-(Hydroxymethyl)-7,8-dihydropterin => 6-Hydroxymethyl-7,8-dihydropterin diphosphate. ATP + 6-(Hydroxymethyl)-7,8-dihydropterin <=> AMP + 6-Hydroxymethyl-7,8-dihydropterin diphosphate (R03503, EC 2.7.6.3). Catalysed by 2-amino-4-hydroxy-6-hydroxymethyldihydropteridine diphosphokinase: AAT16_13625.
9) From the product of step 7: 6-(Hydroxymethyl)-7,8-dihydropterin => Dihydropteroate. 6-(Hydroxymethyl)-7,8-dihydropterin + 4-Aminobenzoate <=> Dihydropteroate + H2O (R03066, EC 2.5.1.15). Catalysed by dihydropteroate synthase: AAT16_13635.
10) From the product of step 8: 6-Hydroxymethyl-7,8-dihydropterin diphosphate => Dihydropteroate. 6-Hydroxymethyl-7,8-dihydropterin diphosphate + 4-Aminobenzoate <=> Diphosphate + Dihydropteroate (R03067, EC 2.5.1.15). Catalysed by dihydropteroate synthase: AAT16_13635.
11) Dihydropteroate => Dihydrofolate. ATP + Dihydropteroate + L-Glutamate <=> ADP + Orthophosphate + Dihydrofolate (R02237, EC 6.3.2.12, 6.3.2.17). Catalysed by dihydrofolate synthase / folylpolyglutamate synthase: AAT16_07930.
12) Dihydrofolate <=> Tetrahydrofolate. Tetrahydrofolate + NAD+ <=> Dihydrofolate + NADH + H+ (R00936, EC 1.5.1.3). Catalysed by dihydrofolate reductase: AAT16_07625, AAT16_10940. Alternatively: Tetrahydrofolate + NADP+ <=> Dihydrofolate + NADPH + H+ (R00939, EC 1.5.1.3). Catalysed by dihydrofolate reductase: AAT16_07625, AAT16_10940.

## Further reactions
GTP => 2,5-Diamino-6-(5-phospho-D-ribosylamino)pyrimidin-4(3H)-one. GTP + 4 H2O <=> Formate + 2,5-Diamino-6-(5-phospho-D-ribosylamino)pyrimidin-4(3H)-one + 2 Orthophosphate (R00425, EC 3.5.4.25). Catalysed by 3,4-dihydroxy 2-butanone 4-phosphate synthase / GTP cyclohydrolase II: AAT16_02540.
7,8-Dihydroneopterin 3'-triphosphate => 6-Pyruvoyltetrahydropterin. 7,8-Dihydroneopterin 3'-triphosphate <=> 6-Pyruvoyltetrahydropterin + Triphosphate (R04286, EC 4.2.3.12). Catalysed by 6-pyruvoyltetrahydropterin/6-carboxytetrahydropterin synthase: AAT16_02230.
7,8-Dihydroneopterin => 7,8-Dihydroxanthopterin. 7,8-Dihydroneopterin + Oxygen <=> 7,8-Dihydroxanthopterin + Formate + Glycolaldehyde (R11037, EC 1.13.11.81). Catalysed by 7,8-dihydroneopterin aldolase/epimerase/oxygenase: AAT16_13630.
7,8-Dihydroneopterin <=> 7,8-Dihydromonapterin (R11073, EC 5.1.99.8). Catalysed by 7,8-dihydroneopterin aldolase/epimerase/oxygenase: AAT16_13630.
Dihydrofolate <=> Folate. Dihydrofolate + NAD+ <=> Folate + NADH + H+ (R02235, EC 1.5.1.3). Catalysed by dihydrofolate reductase: AAT16_07625, AAT16_10940.
Folate => Tetrahydrofolate. Tetrahydrofolate + 2 NAD+ <=> Folate + 2 NADH + 2 H+ (R00937, EC 1.5.1.3). Catalysed by dihydrofolate reductase: AAT16_07625, AAT16_10940.
Tetrahydrofolate <=> THF-L-glutamate. ATP + Tetrahydrofolate + L-Glutamate <=> ADP + Orthophosphate + THF-L-glutamate (R00942, EC 6.3.2.17). Catalysed by dihydrofolate synthase / folylpolyglutamate synthase: AAT16_07930.
Folate => Tetrahydrofolate. Tetrahydrofolate + 2 NADP+ <=> Folate + 2 NADPH + 2 H+ (R00940, EC 1.5.1.3). Catalysed by dihydrofolate reductase: AAT16_07625, AAT16_10940.
Dihydrofolate <=> Folate. Dihydrofolate + NADP+ <=> Folate + NADPH + H+ (R02236, EC 1.5.1.3). Catalysed by dihydrofolate reductase: AAT16_07625, AAT16_10940.
4a-Hydroxytetrahydrobiopterin => Dihydrobiopterin. 4a-Hydroxytetrahydrobiopterin <=> Dihydrobiopterin + H2O (R04734, EC 4.2.1.96). Catalysed by 4a-hydroxytetrahydrobiopterin dehydratase: AAT16_00460.
7,8-Dihydrobiopterin => Tetrahydrobiopterin. Tetrahydrobiopterin + NADP+ <=> 7,8-Dihydrobiopterin + NADPH + H+ (R11765, EC 1.5.1.3). Catalysed by dihydrofolate reductase: AAT16_07625, AAT16_10940.
Molybdoenzyme molybdenum cofactor => Guanylyl molybdenum cofactor. Molybdoenzyme molybdenum cofactor + GTP <=> Guanylyl molybdenum cofactor + Diphosphate (R11581, EC 2.7.7.77). Catalysed by molybdenum cofactor guanylyltransferase: AAT16_02430.
Chorismate => 4-Amino-4-deoxychorismate. Chorismate + L-Glutamine <=> 4-Amino-4-deoxychorismate + L-Glutamate (R01716, EC 2.6.1.85). Catalysed by para-aminobenzoate synthetase component II: AAT16_02480, AAT16_09570; para-aminobenzoate synthetase / 4-amino-4-deoxychorismate lyase: AAT16_02485.
4-Amino-4-deoxychorismate => 4-Aminobenzoate. 4-Amino-4-deoxychorismate <=> 4-Aminobenzoate + Pyruvate (R05553, EC 4.1.3.38). Catalysed by para-aminobenzoate synthetase / 4-amino-4-deoxychorismate lyase: AAT16_02485.
THF-polyglutamate <=> THF-polyglutamate. ATP + THF-polyglutamate(n) + L-Glutamate <=> ADP + Orthophosphate + THF-polyglutamate(n+1) (R04241, EC 6.3.2.17). Catalysed by dihydrofolate synthase / folylpolyglutamate synthase: AAT16_07930.

## Other genes on the map
AAT16_04520: hypothetical protein

## Modules complete in this genome
Molybdenum cofactor biosynthesis, GTP => molybdenum cofactor (M00880)
PreQ1 biosynthesis, GTP => 7-Aminomethyl-7-deazaguanine (M00988)
